Pathway: Biotin metabolism - Corynebacterium mustelae
KEGG pathway cmv00780
Organism: Corynebacterium mustelae (Prokaryotes > Bacteria > Actinomycetota > Corynebacterium)
Derived from the reference map by orthology, which does not show that the pathway is active here.
Class: Metabolism > Metabolism of cofactors and vitamins

Reactions:
- 7,8-Diaminononanoate => Dethiobiotin. ATP + 7,8-Diaminononanoate + CO2 <=> ADP + Orthophosphate + Dethiobiotin (R03182, EC 6.3.3.3). Catalysed by dethiobiotin synthetase: bioD1 (CMUST_07735).
- Dethiobiotin => Biotin. Dethiobiotin + Sulfur donor + 2 S-Adenosyl-L-methionine + 2 e- + 2 H+ <=> Biotin + 2 L-Methionine + 2 5'-Deoxyadenosine (R01078, EC 2.8.1.6). Catalysed by biotin synthase: bioB1 (CMUST_00340).
- 8-Amino-7-(carboxyamino)nonanoate => Dethiobiotin. 8-Amino-7-(carboxyamino)nonanoate + ATP <=> Dethiobiotin + ADP + Orthophosphate (R12934, EC 6.3.3.3). Catalysed by dethiobiotin synthetase: bioD1.
- Biotin => Biotinyl-5'-AMP. ATP + Biotin <=> Diphosphate + Biotinyl-5'-AMP (R01074, EC 6.3.4.15). Catalysed by BirA family transcriptional regulator, biotin operon repressor / biotin---[acetyl-CoA-carboxylase] ligase: CMUST_03645.
- Biotinyl-5'-AMP => Holo-[carboxylase]. Biotinyl-5'-AMP + Apo-[carboxylase] <=> AMP + Holo-[carboxylase] (R05145, EC 6.3.4.15). Catalysed by BirA family transcriptional regulator, biotin operon repressor / biotin---[acetyl-CoA-carboxylase] ligase: CMUST_03645.
